EMBL GEMs Methylobacter tundripaludum SV96: Exchange and demand reactions
Organism: Methylobacter tundripaludum SV96
113 reactions.

Boundary reactions, extracellular space, both ways: D-Glucose; H2O; H+; 2-Phosphoglycolate; L-Leucine; L-alanine-D-glutamate-meso-2,6-diaminoheptanedioate; 4-Hydroxybenzaldehyde; Chloride; 5-Methylthio-D-ribose; L Arabinitol; Acetaldehyde; Acetate; Phosphate; Ammonium; L-Malate; D-Alanyl-D-alanine; L-Cysteine; D-Alanine; L-Arginine; Fe3+; L-Aspartate; Arsenite; Arsenate; Potassium; Methanol; Butyrate (n-C4:0); Benzaldehyde; Benzoate; Calcium; Citrate; Magnesium; Mn2+; Co2+; Zinc; Succinate; Formate; Oxalate; CO2; Cu2+; Cu+; O2; L-Glutamate; Dihydroxyacetone; Ethanol; H2; Fe2+; Enterochelin; Fe-enterobactin; Fumarate; D-Galactose; Galactitol; D-Gluconate; D-Glucuronate; D-Glyceraldehyde; Glycolate; Glycerol; 4-Amino-4-deoxy-L-arabinose modified core oligosaccharide lipid A (G. metallireducens, variant 1); 4-Amino-4-deoxy-L-arabinose modified core oligosaccharide lipid A (G. metallireducens, variant 2); Guanine; Hydrogen sulfide; 4-Hydroxyphenylacetate; Hypoxanthine; L-Isoleucine; Lactose; D-Malate; Maltoheptaose; D-Mannose 6-phosphate; Two linked disacharide pentapeptide murein units (uncrosslinked, middle of chain); Two disacharide linked murein units, pentapeptide crosslinked tetrapeptide (A2pm->D-ala) (middle of chain); Three disacharide linked murein units (pentapeptide crosslinked tetrapeptide (A2pm->D-ala) tetrapeptide corsslinked tetrapeptide (A2pm->D-ala)) (middle of chain); Two disacharide linked murein units, tetrapeptide corsslinked tetrapeptide (A2pm->D-ala) (middle of chain); Three disacharide linked murein units (tetrapeptide crosslinked tetrapeptide (A2pm->D-ala) & tetrapeptide corsslinked tetrapeptide (A2pm->D-ala)) (middle of chain); Two linked disacharide pentapeptide and tetrapeptide murein units (uncrosslinked, middle of chain); Two linked disacharide tetrapeptide murein units (uncrosslinked, middle of chain); Two linked disacharide tetrapeptide and tripeptide murein units (uncrosslinked, middle of chain); Two linked disacharide pentapeptide and tripeptide murein units (uncrosslinked, middle of chain); Molybdate; Methanesulfonate; Nitrite; Nitrate; Nitric oxide; Oxaloacetate; Undecaprenyl diphosphate galactose-rhamnose-mannose-abequose-acetyl; Orotate; Propionate (n-C3:0); L-Prolinylglycine; Pyruvate; Sulfate; Urate; L-Valine; Spermidine; Urea; Salmochelin-S4-Fe-III; Salmochelin-S4; Shikimate; Sulfite; Sulfur; Trimethylamine; Trimethylamine N-oxide; Toluene; Trehalose; Thiosulfate; Vanillin; Vanillate; Xanthosine.

Boundary reactions, cytosol, leaves the system: 2-Octaprenyl-6-hydroxyphenol; P-Cresol; 4-Hydroxy-benzyl alcohol; 5'-deoxyribose; Bis-molybdopterin guanine dinucleotide; Heme O; Lipoate (protein bound); Siroheme.